D-glycero-D-manno-heptose 7-phosphate biosynthesis in Eikenella longinqua

Class: Carbohydrate biosynthesis. Proteins placed by automatic annotation (unreviewed entries).

Sub-pathway: D-glycero-alpha-D-manno-heptose 7-phosphate and D-glycero-beta-D-manno-heptose 7-phosphate from sedoheptulose 7-phosphate
Step 1 of 1: D-sedoheptulose-7-phosphate isomerase (EC 5.3.1.28). Genes: gmhA (A7P95_01310, A0A1A9S283)
  2 D-sedoheptulose 7-phosphate = D-glycero-alpha-D-manno-heptose 7-phosphate + D-glycero-beta-D-manno-heptose 7-phosphate [RHEA:27489]
